Sesquiterpenoid and triterpenoid biosynthesis - Streptomyces nodosus
KEGG pathway snq00909
Organism: Streptomyces nodosus (Prokaryotes > Bacteria > Actinomycetota > Streptomyces)
Derived from the reference map by orthology, which does not show that the pathway is active here.
Class: Metabolism > Metabolism of terpenoids and polyketides

Sesquiterpenoids (C15 terpenoids) are a group of terpenoids consisting of three isoprene units. They are derive from farnesyl diphosphate (FPP) and can be cyclized to produce various skeletal structures. Sesquiterpenoid biosynthesis begins with the loss of diphosphate from FPP under the action of sesquiterpene synthesis enzymes, generating an allylic cation that is highly susceptible to intramolecular attacks. Cyclization of the farnesyl cation may take place onto either of the remaining double bonds with the result that 6-, 10-, or 11-membered rings may be formed. Many sesquiterpenoids have been isolated from plants, fungi, marine organisms, and Streptomyces species. This map shows a few examples of acyclic and cyclic sesquiterpenoids.

Reactions:
* Squalene <=> Diploptene (R07322, EC 5.4.99.17). Catalysed by squalene-hopene/tetraprenyl-beta-curcumene cyclase: shc (CP978_28955).
* Squalene => Diplopterol. Squalene + H2O <=> Diplopterol (R07323, EC 4.2.1.129). Catalysed by squalene-hopene/tetraprenyl-beta-curcumene cyclase: shc.
* trans,trans-Farnesyl diphosphate => (1E,4S,5E,7R)-Germacra-1(10),5-dien-11-ol. trans,trans-Farnesyl diphosphate + H2O <=> (1E,4S,5E,7R)-Germacra-1(10),5-dien-11-ol + Diphosphate (R07647, EC 4.2.3.22). Catalysed by germacradienol/geosmin synthase: CP978_26325.
* (1E,4S,5E,7R)-Germacra-1(10),5-dien-11-ol => Geosmin. (1E,4S,5E,7R)-Germacra-1(10),5-dien-11-ol + H2O <=> Geosmin + Acetone (R09487, EC 4.1.99.16). Catalysed by germacradienol/geosmin synthase: CP978_26325.
* trans,trans-Farnesyl diphosphate => (-)-Germacrene D. trans,trans-Farnesyl diphosphate <=> (-)-Germacrene D + Diphosphate (R07648, EC 4.2.3.75). Catalysed by germacradienol/geosmin synthase: CP978_26325.
* trans,trans-Farnesyl diphosphate => (+)-epi-Isozizaene. trans,trans-Farnesyl diphosphate <=> (+)-epi-Isozizaene + Diphosphate (R07830, EC 4.2.3.37). Catalysed by epi-isozizaene synthase: CP978_22465.
* (+)-epi-Isozizaene => (5S)-Albaflavenol. (+)-epi-Isozizaene + 2 Reduced [2Fe-2S] ferredoxin + 2 H+ + Oxygen <=> (5S)-Albaflavenol + 2 Oxidized [2Fe-2S] ferredoxin + H2O (R08851, EC 1.14.15.39). Catalysed by epi-isozizaene 5-monooxygenase / beta-farnesene synthase: CP978_22470.
* (5S)-Albaflavenol => Albaflavenone. (5S)-Albaflavenol + 2 Reduced [2Fe-2S] ferredoxin + 2 H+ + Oxygen <=> Albaflavenone + 2 Oxidized [2Fe-2S] ferredoxin + 2 H2O (R08852, EC 1.14.15.39). Catalysed by epi-isozizaene 5-monooxygenase / beta-farnesene synthase: CP978_22470.
* (5S)-Albaflavenol => Albaflavenone. (5R)-Albaflavenol + 2 Reduced [2Fe-2S] ferredoxin + 2 H+ + Oxygen <=> Albaflavenone + 2 Oxidized [2Fe-2S] ferredoxin + 2 H2O (R08854, EC 1.14.15.39). Catalysed by epi-isozizaene 5-monooxygenase / beta-farnesene synthase: CP978_22470.
* (+)-epi-Isozizaene => (5S)-Albaflavenol. (+)-epi-Isozizaene + 2 Reduced [2Fe-2S] ferredoxin + 2 H+ + Oxygen <=> (5R)-Albaflavenol + 2 Oxidized [2Fe-2S] ferredoxin + H2O (R08853, EC 1.14.15.39). Catalysed by epi-isozizaene 5-monooxygenase / beta-farnesene synthase: CP978_22470.
* trans,trans-Farnesyl diphosphate => beta-Farnesene. trans,trans-Farnesyl diphosphate <=> beta-Farnesene + Diphosphate (R08695, EC 4.2.3.47). Catalysed by epi-isozizaene 5-monooxygenase / beta-farnesene synthase: CP978_22470.

Compounds on the reference map, across all species:
trans,trans-Farnesyl diphosphate; Squalene; (S)-2,3-Epoxysqualene; (2E,6E)-Farnesol; Pentalenene; Trichodiene; Aristolochene; (2Z,6E)-Farnesol; Presqualene diphosphate; 2-trans,6-trans-Farnesal; PR-toxin; Nivalenol; Tetrahymanol; Diplopterol; Diploptene; delta-Cadinene; Gossypol; alpha-Amyrin; beta-Amyrin; Lupeol; Taraxerol; Costunolide; Capsidiol; beta-Caryophyllene; alpha-Farnesene; beta-Farnesene; Germacrene B; Humulene; Longifolene; Nerolidol; beta-Selinene; Solavetivone; Vetispiradiene; Amorpha-4,11-diene; (+)-Germacrene A; (-)-Germacrene D; (1E,4S,5E,7R)-Germacra-1(10),5-dien-11-ol; (+)-epi-Isozizaene; Geosmin; (S)-beta-Bisabolene; gamma-Bisabolene; gamma-Humulene; (+)-Valencene; (5S)-Albaflavenol; Albaflavenone; (5R)-Albaflavenol; 8-epi-Cedrol; Germacra-1(10),4,11(13)-trien-12-ol; Germacrene A acid; 5-Epiaristolochene; Solavetivol; 24-Hydroxy-beta-amyrin; (+)-alpha-Santalene; (+)-alpha-Barbatene; (+)-delta-Selinene; (3R,6E)-Nerolidol; Germacrene C; (E)-gamma-Bisabolene; (E)-alpha-Bisabolene; (S)-beta-Macrocarpene; cis-Muurola-3,5-diene; Patchoulol; Isomultiflorenol; Cucurbitadienol; Protostadienol; Arabidiol; Dammarenediol-II; Thalianol; Germanicol; Dammara-20,24-diene; Camelliol C; Lupan-3beta,20-diol; (+)-beta-Chamigrene; Parkeol; Pentalen-13-al; (+)-beta-Caryophyllene; (+)-Caryolan-1-ol; 7-epi-alpha-Selinene; 5-epi-alpha-Selinene; Avermitilol; Achilleol B; alpha-seco-Amyrin; Marneral; beta-seco-Amyrin; Tirucalla-7,24-dien-3beta-ol; Baruol; (E)-2-epi-beta-Caryophyllene; (+)-epi-alpha-Bisabolol; (+)-Thujopsene

Related pathways:
* Terpenoid backbone biosynthesis
